Organism: Methylocaldum marinum. Proteins placed by automatic annotation (unreviewed entries).

Member: dTDP-4-dehydrorhamnose 3,5-epimerase (EC 5.1.3.13). Genes: sS8_2149 (A0A250KT24)
  dTDP-4-dehydro-6-deoxy-alpha-D-glucose = dTDP-4-dehydro-beta-L-rhamnose [RHEA:16969]
Member: dTDP-4-dehydrorhamnose reductase (EC 1.1.1.133). Genes: sS8_2150 (A0A250KRC4)
  dTDP-beta-L-rhamnose + NADP(+) = dTDP-4-dehydro-beta-L-rhamnose + NADPH + H(+) [RHEA:21796]

Pathway: dTDP-L-rhamnose biosynthesis (carbohydrate biosynthesis) in Methylocaldum marinum.
